Organism: Durio zibethinus
Source: MapMan bin assignment (PLAZA 5.0)

Genes assigned to this bin (3):
- Duzib068G0723
- Duzib084G0288
- Duzib205G1910

MapMan bin: Protein biosynthesis > ribosome biogenesis > small ribosomal subunit (SSU) > SSU proteome > associated component RACK1
Identifier: 17.1.3.1.33
Parent bin: Protein biosynthesis > ribosome biogenesis > small ribosomal subunit (SSU) > SSU proteome
